L-isoleucine biosynthesis in Sphingopyxis fribergensis

Class: Amino-acid biosynthesis. Proteins placed by automatic annotation (unreviewed entries).

Sub-pathway: L-isoleucine from 2-oxobutanoate
Step 1 of 4: acetolactate synthase (EC 2.2.1.6). Genes: ilvH (SKP52_12120, A0A0A7PH72), ilvI (SKP52_12115, A0A0A7PJB4)
  2 pyruvate + H(+) = (2S)-2-acetolactate + CO2 [RHEA:25249]
Step 2 of 4: ketol-acid reductoisomerase (NADP(+)) (EC 1.1.1.86); ketol-acid reductoisomerase [NAD(P)(+)] (EC 1.1.1.383). Genes: ilvC (SKP52_12125, A0A0A7PH46)
  (2R)-2,3-dihydroxy-3-methylbutanoate + NADP(+) = (2S)-2-acetolactate + NADPH + H(+) [RHEA:22068]
  (2R,3R)-2,3-dihydroxy-3-methylpentanoate + NADP(+) = (S)-2-ethyl-2-hydroxy-3-oxobutanoate + NADPH + H(+) [RHEA:13493]
Step 3 of 4: dihydroxy-acid dehydratase (EC 4.2.1.9). Genes: ilvD (SKP52_09130, A0A0A7PHR1)
  (2R,3R)-2,3-dihydroxy-3-methylpentanoate = (S)-3-methyl-2-oxopentanoate + H2O [RHEA:27694]
  (2R)-2,3-dihydroxy-3-methylbutanoate = 3-methyl-2-oxobutanoate + H2O [RHEA:24809]
Step 4 of 4: branched-chain-amino-acid transaminase (EC 2.6.1.42). Genes: ilvE (SKP52_03830, A0A0A7PCI0)
  L-isoleucine + 2-oxoglutarate = (S)-3-methyl-2-oxopentanoate + L-glutamate [RHEA:24801]
  L-valine + 2-oxoglutarate = 3-methyl-2-oxobutanoate + L-glutamate [RHEA:24813]
  L-leucine + 2-oxoglutarate = 4-methyl-2-oxopentanoate + L-glutamate [RHEA:18321]
